A KEGG organism pathway
Organism: Parabacteroides distasonis (Prokaryotes > Bacteria > Bacteroidota > Parabacteroides)
Derived from the reference map by orthology, which does not show that the pathway is active here.

[Reaction sequence 1]
(1) (S)-Malate <=> Pyruvate + CO2. (S)-Malate + NADP+ <=> Pyruvate + CO2 + NADPH + H+ (R00216, EC 1.1.1.40). Catalysed by malate dehydrogenase (oxaloacetate-decarboxylating)(NADP+): BDI_1733.
(2) Pyruvate => Phosphoenolpyruvate. ATP + Pyruvate + Orthophosphate <=> AMP + Phosphoenolpyruvate + Diphosphate (R00206, EC 2.7.9.1). Catalysed by pyruvate, orthophosphate dikinase: BDI_1031.

[Reaction sequence 2 (genes listed for only part of it)]
(1) CO2 + D-Ribulose 1,5-bisphosphate => 3-Phospho-D-glycerate. Reaction R00024. No gene is listed for this step.
(2) 3-Phospho-D-glycerate => 3-Phospho-D-glyceroyl phosphate. ATP + 3-Phospho-D-glycerate <=> ADP + 3-Phospho-D-glyceroyl phosphate (R01512, EC 2.7.2.3). Catalysed by phosphoglycerate kinase: BDI_0672.
(3) 3-Phospho-D-glyceroyl phosphate => D-Glyceraldehyde 3-phosphate. D-Glyceraldehyde 3-phosphate + Orthophosphate + NAD+ <=> 3-Phospho-D-glyceroyl phosphate + NADH + H+ (R01061, EC 1.2.1.12). Catalysed by glyceraldehyde 3-phosphate dehydrogenase (phosphorylating): BDI_0287.
(4) D-Glyceraldehyde 3-phosphate <=> Glycerone phosphate (R01015, EC 5.3.1.1). Catalysed by triosephosphate isomerase (TIM): BDI_2695.
(5) D-Glyceraldehyde 3-phosphate + Glycerone phosphate => D-Fructose 1,6-bisphosphate. D-Fructose 1,6-bisphosphate <=> Glycerone phosphate + D-Glyceraldehyde 3-phosphate (R01068, EC 4.1.2.13). Catalysed by fructose-bisphosphate aldolase, class II: BDI_1944; fructose-bisphosphate aldolase, class I: BDI_1480.
(6) D-Fructose 1,6-bisphosphate => D-Fructose 6-phosphate. D-Fructose 1,6-bisphosphate + H2O <=> D-Fructose 6-phosphate + Orthophosphate (R00762, EC 3.1.3.11). Catalysed by fructose-1,6-bisphosphatase III: BDI_3671.
(7) D-Fructose 6-phosphate + D-Glyceraldehyde 3-phosphate <=> D-Erythrose 4-phosphate + D-Xylulose 5-phosphate (R01067, EC 2.2.1.1). Catalysed by transketolase: BDI_1668.
(8) D-Erythrose 4-phosphate + Glycerone phosphate => Sedoheptulose 1,7-bisphosphate. Sedoheptulose 1,7-bisphosphate <=> Glycerone phosphate + D-Erythrose 4-phosphate (R01829, EC 4.1.2.13). Catalysed by fructose-bisphosphate aldolase, class II: BDI_1944; fructose-bisphosphate aldolase, class I: BDI_1480.
(9) From the product of step 7: D-Erythrose 4-phosphate + D-Fructose 6-phosphate => Sedoheptulose 7-phosphate + D-Glyceraldehyde 3-phosphate. Sedoheptulose 7-phosphate + D-Glyceraldehyde 3-phosphate <=> D-Erythrose 4-phosphate + D-Fructose 6-phosphate (R08575, EC 2.2.1.2). Catalysed by transaldolase: BDI_2999.
(10) From the product of step 8: Sedoheptulose 1,7-bisphosphate => Sedoheptulose 7-phosphate. Reaction R01845. No gene is listed for this step.
(11) Sedoheptulose 7-phosphate + D-Glyceraldehyde 3-phosphate <=> D-Ribose 5-phosphate + D-Xylulose 5-phosphate (R01641, EC 2.2.1.1). Catalysed by transketolase: BDI_1668.
(12) D-Ribose 5-phosphate <=> D-Ribulose 5-phosphate (R01056, EC 5.3.1.6). Catalysed by ribose 5-phosphate isomerase A: BDI_2118; ribose 5-phosphate isomerase B: BDI_1669.
(13) From the product of step 11: D-Xylulose 5-phosphate => D-Ribulose 5-phosphate. D-Ribulose 5-phosphate <=> D-Xylulose 5-phosphate (R01529, EC 5.1.3.1). Catalysed by ribulose-phosphate 3-epimerase: BDI_1695, BDI_1349.
(14) D-Ribulose 5-phosphate => D-Ribulose 1,5-bisphosphate. Reaction R01523. No gene is listed for this step.

[Further reactions]
Oxaloacetate => (S)-Malate. (S)-Malate + NAD+ <=> Oxaloacetate + NADH + H+ (R00342, EC 1.1.1.37). Catalysed by malate dehydrogenase: BDI_0711, BDI_0389.
Oxaloacetate => Phosphoenolpyruvate. ATP + Oxaloacetate <=> ADP + Phosphoenolpyruvate + CO2 (R00341, EC 4.1.1.49). Catalysed by phosphoenolpyruvate carboxykinase (ATP): BDI_2805.

Name of this pathway: Carbon fixation in photosynthetic organisms - Parabacteroides distasonis
KEGG pathway pdi00710
Class: Metabolism > Energy metabolism

[Modules complete in this genome]
CAM (Crassulacean acid metabolism), light (M00169)
